Photosynthesis > photophosphorylation > photosystem II > PS-II complex > component PsbX
Punica granatum, MapMan bin assignment (PLAZA 5.0)

Identifier: 1.1.1.2.12
Parent bin: Photosynthesis > photophosphorylation > photosystem II > PS-II complex

Genes assigned to this bin (1):
- PGR044G0308
